Anaplerotic Reactions in Algoriphagus ornithinivorans DSM 15282
Subsystem of EMBL GEMs Algoriphagus ornithinivorans DSM 15282, a genome-scale metabolic model of Algoriphagus ornithinivorans DSM 15282. It holds 5 reactions and 6 genes.
The model file names no subsystems; reactions are grouped by the subsystem or pathway that their identifiers have in BiGG, VMH, KEGG or MetaCyc, so a group may be only a fragment of its pathway.

reaction | equation | compartment | EC | gene rule | PMID
ME2: Malic enzyme (NADP) | L-Malate + NADP+ → CO2 + NADPH + Pyruvate | cytosol | 1.1.1.40 | BM073_RS02050 | -
PPA: Inorganic diphosphatase | H2O + Diphosphate → H+ + 2 Phosphate | cytosol | 3.6.1.1 | BM073_RS08135 or mazG or surE | -
PPA2: Inorganic triphosphatase | H2O + Inorganic triphosphate → H+ + Phosphate + Diphosphate | cytosol | 3.6.1.25 | BM073_RS08135 or surE | -
PPC: Phosphoenolpyruvate carboxylase | CO2 + H2O + Phosphoenolpyruvate → H+ + Oxaloacetate + Phosphate | cytosol | 4.1.1.31 | BM073_RS12505 | -
PPCK: Phosphoenolpyruvate carboxykinase | ATP + Oxaloacetate → ADP + CO2 + Phosphoenolpyruvate | cytosol | 4.1.1.49 | pckA | -